Pathway: beta-Alanine metabolism - Clostridium saccharolyticum WM1
KEGG pathway csh00410
Organism: Clostridium saccharolyticum WM1 (Prokaryotes > Bacteria > Clostridia > Lacrimispora)
Derived from the reference map by orthology, which does not show that the pathway is active here.
Class: Metabolism > Metabolism of other amino acids

[Reactions]
  Propanoyl-CoA <=> Propenoyl-CoA. Electron-transferring flavoprotein + Propanoyl-CoA <=> Reduced electron-transferring flavoprotein + Propenoyl-CoA (R04432, EC 1.3.8.1). Catalysed by butyryl-CoA dehydrogenase: Closa_3930.
  3-Oxopropanoate => Acetyl-CoA. 3-Oxopropanoate + CoA + NAD+ <=> Acetyl-CoA + CO2 + NADH + H+ (R00705, EC 1.2.1.18, 1.2.1.27). Catalysed by malonate-semialdehyde dehydrogenase (acetylating) / methylmalonate-semialdehyde dehydrogenase: Closa_3966.
  3-Oxopropanoate => Acetyl-CoA. 3-Oxopropanoate + CoA + NADP+ <=> Acetyl-CoA + CO2 + NADPH + H+ (R00706, EC 1.2.1.18). Catalysed by malonate-semialdehyde dehydrogenase (acetylating) / methylmalonate-semialdehyde dehydrogenase: Closa_3966.
  5,6-Dihydrouracil <=> 3-Ureidopropionate. 5,6-Dihydrouracil + H2O <=> 3-Ureidopropionate (R02269, EC 3.5.2.2). Catalysed by dihydropyrimidinase: Closa_1037.
  3-Ureidopropionate <=> beta-Alanine. 3-Ureidopropionate + H2O <=> beta-Alanine + CO2 + Ammonia (R00905, EC 3.5.1.6). Catalysed by beta-ureidopropionase / N-carbamoyl-L-amino-acid hydrolase: Closa_2013.
  3-Aminopropanal => beta-Alanine. 3-Aminopropanal + NAD+ + H2O <=> beta-Alanine + NADH + H+ (R00904, EC 1.2.1.3). Catalysed by aldehyde dehydrogenase (NAD+): Closa_1722.
  4-Aminobutyraldehyde => 4-Aminobutanoate. 4-Aminobutyraldehyde + NAD+ + H2O <=> 4-Aminobutanoate + NADH + H+ (R02549, EC 1.2.1.3). Catalysed by aldehyde dehydrogenase (NAD+): Closa_1722.
